Ascorbate and aldarate metabolism - Bradyrhizobium roseum
KEGG pathway bros00053
Organism: Bradyrhizobium roseum (Prokaryotes > Bacteria > Alphaproteobacteria > Bradyrhizobium)
Genes are placed on KEGG's reference pathway by orthology. The organism may not use every step.
Only part of this genome's gene assignments is listed here.
Class: Metabolism > Carbohydrate metabolism

[Reactions]
- L-Gulonate <=> L-Gulono-1,4-lactone. L-Gulono-1,4-lactone + H2O <=> L-Gulonate (R02933, EC 3.1.1.17). Catalysed by gluconolactonase: QUH67_07515, QUH67_08240, QUH67_26555, QUH67_28735.
- L-Galactose => L-Galactono-1,4-lactone. L-Galactose + NAD+ <=> L-Galactono-1,4-lactone + NADH + H+ (R07675, EC 1.1.1.122). Catalysed by D-threo-aldose 1-dehydrogenase: QUH67_22210.
- D-Glucuronolactone <=> D-Glucarate. D-Glucuronolactone + NAD+ + 2 H2O <=> D-Glucarate + NADH + H+ (R02957, EC 1.2.1.3). Catalysed by aldehyde dehydrogenase (NAD+): QUH67_06705, QUH67_26565.
- 2,5-Dioxopentanoate <=> 2-Oxoglutarate. 2,5-Dioxopentanoate + NADP+ + H2O <=> 2-Oxoglutarate + NADPH + H+ (R00264, EC 1.2.1.3). Catalysed by aldehyde dehydrogenase (NAD+): QUH67_06705, QUH67_26565.
